# DNA damage response > mismatch repair (MMR) > MSH2-x mismatch repair heterodimer components > component MSH2

Organism: Trochodendron aralioides
Source: MapMan bin assignment (PLAZA 5.0)

Genes assigned to this bin (1):
- TAR622G0643

Identifier: 14.7.1.1
Parent bin: DNA damage response > mismatch repair (MMR) > MSH2-x mismatch repair heterodimer components
